MapMan bin: Carbohydrate metabolism > plastidial glycolysis > pyruvate kinase
Species: Cucumis sativus
Database: MapMan bin assignment (MapMan store resource 536)
Identifier: 3.12.8
Parent bin: Carbohydrate metabolism > plastidial glycolysis

Genes assigned to this bin (4):
csav3_1g016950 csav3_4g000040 csav3_3g021780 csav3_2g013320
